Organism: Canis familiaris

Inferred computationally, by protein orthology, from the curated human pathway; names of forms and residue numbers follow that pathway's proteins.

Steps, following the curated links (steps without a link are placed after those that make their inputs):

(1) TNF-α is cleaved by ADAM17 (TACE)
Equation: TNF(1-233) trimer [plasma membrane] => TNF(1-76) trimer [plasma membrane] + TNF-α trimer, soluble form [extracellular region]
Enzyme or catalyst: ADAM17 [plasma membrane], metalloendopeptidase activity (EC 3.4.24.-)
Where:
  TNF(1-233) trimer = complex of 3 TNF(1-233)
  TNF(1-76) trimer = complex of 3 TNF(1-76)
  TNF-α trimer, soluble form = complex of 3 TNF(77-233)
  ADAM17 = complex of ADAM17(215-824), Zn2+
Evidence (PubMed): 15556967, 22479555, 8521496, 8679576, 9435233
Leads to: step 3, step 2

(2) TNF-alpha inhibitors bind to soluble TNF trimer
Equation: TNF-alpha inhibitors + TNF-α trimer, soluble form => TNF-alpha inhibitors:TNF-alpha trimer, soluble form
Takes place in: extracellular region
Where:
  TNF-alpha inhibitors = any of adalimumab (4860), certolizumab pegol (6774), etanercept (6789), golimumab (6776), infliximab (5004)
  TNF-alpha inhibitors:TNF-alpha trimer, soluble form = complex of TNF-alpha inhibitors, TNF-α trimer, soluble form
Evidence (PubMed): 22649027, 17636564, 21091114, 15370396

(3) TNF-alpha inhibitors bind to TNF(1-233) trimer
Equation: TNF(1-233) trimer [plasma membrane] + TNF-alpha inhibitors [extracellular region] => TNF-alpha inhibitors:TNF(1-233) trimer [plasma membrane]
Where:
  TNF-alpha inhibitors:TNF(1-233) trimer = complex of TNF(1-233) trimer, TNF-alpha inhibitors
Evidence (PubMed): 22649027, 17636564, 21091114, 15370396

(4) TNF:TNFR1 binds TRADD, TRAF2 and RIPK1
Equation: 3 TRADD [cytosol] + RIPK1 [cytosol] + 3 TRAF2 [cytosol] + TNF-α trimer:TNFR1 trimer [plasma membrane] => TNF-α:TNFR1:TRADD:RIPK1:TRAF2 [plasma membrane]
Where:
  TNF-α trimer:TNFR1 trimer = any of TNF-α:TNFR1, soluble TNF-α:TNFR1
  TNF-α:TNFR1 = complex of TNF(1-233) trimer, 3 TNFRSF1A(30-45)
  soluble TNF-α:TNFR1 = complex of 3 TNFRSF1A(30-45), TNF-α trimer, soluble form
  TNF-α:TNFR1:TRADD:RIPK1:TRAF2 = complex of 3 TRADD, RIPK1, 3 TRAF2, TNF-α trimer:TNFR1 trimer
Evidence (PubMed): 7758105, 12887920, 20385093
Leads on, in another pathway, to: TRADD:TRAF2:RIP1 dissociates from TNF-α:TNFR1; TNF:TNFR1:TRADD:TRAF2:RIPK1 recruits BIRC2/3 (cIAP1/2)

Genes (sub-pathways included) (57): 4860, 5004, 6774, 6776, 6789, A0A8I3NUE4, A0A8I3PFZ3, ADAM17, BIRC2, BIRC3, BIRC4, CASP8, CHUK, CLIP3, CYLD, IKBKB, IKBKE, IKBKG, IRF9, LOC119876769, MADD, MAP3K7, MIB2, NSMAF, OPTN, OTUD1, OTUD7B, OTULIN, RACK1, RBCK1, RIPK1, RPS27A, SHARPIN, SMPD2, SMPD3, SPATA2, SPPL2A, SPPL2B, STUB1, TAB1, TAB2, TAB3, TAX1BP1, TBK1, TNF, TNFAIP3, TNFRSF1A, TRADD, TRAF2, UBA52, UBE2D2, UBE2D3, UBE2L3, ULK1, USP2, USP21, USP4

Pathway: TNF signaling
Reactome R-CFA-75893; GO: tumor necrosis factor-mediated signaling pathway (GO:0033209)

Part of: Death Receptor Signaling
Contains the pathways:
- TNFR1-mediated ceramide production
- Regulation of TNFR1 signaling
- TNFR1-induced NF-kappa-B signaling pathway
- TNFR1-induced proapoptotic signaling

Evidence (PubMed): 20308068, 12040173, 23410748, 21737330, 8657285, 12887920, 12620239, 15209560, 1709737, 1697688, 21157428, 2119829, 11435466, 8663014, 9933632, 20951169, 9217161, 2258696, 19416807, 16987412, 12861043, 12181749, 23202447, 19524513, 19524512, 19683492, 19498109, 10669637, 21235526, 7531702, 9620659, 26990987, 22274400, 24098568